RNA biosynthesis > transcriptional regulation > transcription factor (HSF)
Olea europaea, MapMan bin assignment (PLAZA 5.0)

Identifier: 15.5.13
Parent bin: RNA biosynthesis > transcriptional regulation

Genes assigned to this bin (50):
Oeu005076.1 Oeu058958.1 Oeu000318.1 Oeu008041.1 Oeu063368.1 Oeu018633.1 Oeu014710.1 Oeu041708.1 Oeu004203.1 Oeu033018.1 Oeu009778.1 Oeu028662.1 Oeu008333.1 Oeu019321.1 Oeu031518.1 Oeu064777.1 Oeu018956.1 Oeu017607.1 Oeu011062.1 Oeu039603.1 Oeu049990.1 Oeu048789.1 Oeu036476.1 Oeu041897.1 Oeu033119.2
Oeu039829.1 Oeu013997.1 Oeu001069.1 Oeu050784.1 Oeu038090.1 Oeu022578.1 Oeu056236.1 Oeu029782.1 Oeu032128.1 Oeu000316.1 Oeu001190.1 Oeu038213.1 Oeu048788.1 Oeu012429.1 Oeu043983.1 Oeu039870.1 Oeu050712.1 Oeu049052.1 Oeu043584.1 Oeu042430.1 Oeu036327.2 Oeu062764.1 Oeu041707.1 Oeu060393.1 Oeu016098.1
